Organism: Niabella ginsenosidivorans. Proteins placed by automatic annotation (unreviewed entries).

Sub-pathway: phenylpyruvate from prephenate
Step 1 of 1: prephenate dehydratase (EC 4.2.1.51). Genes: A8C56_06340 (A0A1A9IAJ2)
  prephenate + H(+) = 3-phenylpyruvate + CO2 + H2O [RHEA:21648]

Pathway: L-phenylalanine biosynthesis (amino-acid biosynthesis) in Niabella ginsenosidivorans.
